Ubiquinone and other terpenoid-quinone biosynthesis in Brettanomyces bruxellensis
Subsystem of ecModel_batch_improved (Yeast-Species-GEMs, ec_Dekkera_bruxellensis_GEM), a genome-scale metabolic model of Brettanomyces bruxellensis. It holds 13 reactions and 11 genes.

reaction | equation | compartment | EC | gene rule | PMID
r_0022No1: 2-hexaprenyl-6-methoxyphenol monooxygenase (No1) | 2-hexaprenyl-6-methoxyphenol [mitochondrion] + oxygen [mitochondrion] + 2.9869e-08 prot_A0A3F2XXN5 [cytoplasm] + 2.9869e-08 prot_A0A3F2XXW5 [cytoplasm] + 2.9869e-08 prot_A0A3F2XZL0 [cytoplasm] + 2.9869e-08 prot_A0A3F2Y7T9 [cytoplasm] + 2.9869e-08 prot_A0A3F2Y877 [cytoplasm] + 2.9869e-08 prot_A0A3F2Y8J1 [cytoplasm] + 2.9869e-08 prot_A0A3F2Y9B6 [cytoplasm] => 2-hexaprenyl-6-methoxy-1,4-benzoquinone [mitochondrion] + H2O [mitochondrion] | several | - | A0A3F2Y9B6_DEKBR and A0A3F2XZL0_DEKBR and A0A3F2XXW5_DEKBR and A0A3F2Y877_DEKBR and A0A3F2Y8J1_DEKBR and A0A3F2Y7T9_DEKBR and A0A3F2XXN5_DEKBR | -
r_0021No1: 2-hexaprenyl-6-methoxy-1,4-benzoquinone methyltransferase (No1) | 2-hexaprenyl-6-methoxy-1,4-benzoquinone [mitochondrion] + S-adenosyl-L-methionine [mitochondrion] + 1.3623e-06 prot_A0A3F2XXN5 [cytoplasm] + 1.3623e-06 prot_A0A3F2XXW5 [cytoplasm] + 1.3623e-06 prot_A0A3F2XZL0 [cytoplasm] + 1.3623e-06 prot_A0A3F2Y7T9 [cytoplasm] + 1.3623e-06 prot_A0A3F2Y877 [cytoplasm] + 1.3623e-06 prot_A0A3F2Y8J1 [cytoplasm] + 1.3623e-06 prot_A0A3F2Y9B6 [cytoplasm] => 2-hexaprenyl-6-methoxy-3-methyl-1,4-benzoquinone [mitochondrion] + H+ [mitochondrion] + S-adenosyl-L-homocysteine [mitochondrion] | several | - | A0A3F2Y9B6_DEKBR and A0A3F2XZL0_DEKBR and A0A3F2XXW5_DEKBR and A0A3F2Y877_DEKBR and A0A3F2Y8J1_DEKBR and A0A3F2Y7T9_DEKBR and A0A3F2XXN5_DEKBR | -
r_0963No1: quinone oxidoreductase (No1) | 2-hexaprenyl-6-methoxy-3-methyl-1,4-benzoquinone [mitochondrion] + H+ [mitochondrion] + NADH [mitochondrion] + oxygen [mitochondrion] + 1.4029e-07 prot_A0A3F2XXN5 [cytoplasm] + 1.4029e-07 prot_A0A3F2XXW5 [cytoplasm] + 1.4029e-07 prot_A0A3F2XZL0 [cytoplasm] + 1.4029e-07 prot_A0A3F2Y7T9 [cytoplasm] + 1.4029e-07 prot_A0A3F2Y877 [cytoplasm] + 1.4029e-07 prot_A0A3F2Y8J1 [cytoplasm] + 1.4029e-07 prot_A0A3F2Y9B6 [cytoplasm] => 2-hexaprenyl-5-hydroxy-6-methoxy-3-methyl-1,4-benzoquinone [mitochondrion] + H2O [mitochondrion] + NAD [mitochondrion] | several | - | A0A3F2Y9B6_DEKBR and A0A3F2XZL0_DEKBR and A0A3F2XXW5_DEKBR and A0A3F2Y877_DEKBR and A0A3F2Y8J1_DEKBR and A0A3F2Y7T9_DEKBR and A0A3F2XXN5_DEKBR | -
r_0532No1: hexaprenyldihydroxybenzoate methyltransferase (No1) | 2-hexaprenyl-5-hydroxy-6-methoxy-3-methyl-1,4-benzoquinone [mitochondrion] + H+ [mitochondrion] + S-adenosyl-L-methionine [mitochondrion] + 1.3623e-06 prot_A0A3F2XXN5 [cytoplasm] + 1.3623e-06 prot_A0A3F2XXW5 [cytoplasm] + 1.3623e-06 prot_A0A3F2XZL0 [cytoplasm] + 1.3623e-06 prot_A0A3F2Y7T9 [cytoplasm] + 1.3623e-06 prot_A0A3F2Y877 [cytoplasm] + 1.3623e-06 prot_A0A3F2Y8J1 [cytoplasm] + 1.3623e-06 prot_A0A3F2Y9B6 [cytoplasm] => S-adenosyl-L-homocysteine [mitochondrion] + ubiquinol-6 [mitochondrion] | several | - | A0A3F2Y9B6_DEKBR and A0A3F2XZL0_DEKBR and A0A3F2XXW5_DEKBR and A0A3F2Y877_DEKBR and A0A3F2Y8J1_DEKBR and A0A3F2Y7T9_DEKBR and A0A3F2XXN5_DEKBR | -
r_0555No1: hydroxybenzoate octaprenyltransferase (No1) | 4-hydroxybenzoate [mitochondrion] + hexaprenyl diphosphate [mitochondrion] + 0.036619 prot_A0A3F2Y5S9 [cytoplasm] => 3-hexaprenyl-4-hydroxybenzoic acid [mitochondrion] + diphosphate [mitochondrion] | several | - | A0A3F2Y5S9_DEKBR | -
r_0985No1: S-adenosyl-L-methionine:3-hexaprenyl-4,5-dihydroxylate O-methyltransferase (No1) | 3-hexaprenyl-4,5-dihydroxybenzoic acid [mitochondrion] + S-adenosyl-L-methionine [mitochondrion] + 1.3623e-06 prot_A0A3F2XXN5 [cytoplasm] + 1.3623e-06 prot_A0A3F2XXW5 [cytoplasm] + 1.3623e-06 prot_A0A3F2XZL0 [cytoplasm] + 1.3623e-06 prot_A0A3F2Y7T9 [cytoplasm] + 1.3623e-06 prot_A0A3F2Y877 [cytoplasm] + 1.3623e-06 prot_A0A3F2Y8J1 [cytoplasm] + 1.3623e-06 prot_A0A3F2Y9B6 [cytoplasm] => 3-hexaprenyl-4-hydroxy-5-methoxybenzoic acid [mitochondrion] + H+ [mitochondrion] + S-adenosyl-L-homocysteine [mitochondrion] | several | - | A0A3F2Y9B6_DEKBR and A0A3F2XZL0_DEKBR and A0A3F2XXW5_DEKBR and A0A3F2Y877_DEKBR and A0A3F2Y8J1_DEKBR and A0A3F2Y7T9_DEKBR and A0A3F2XXN5_DEKBR | -
r_0018: 2-aminoadipate transaminase | 2-oxoadipic acid + L-glutamate => 2-oxoglutarate + L-2-aminoadipate | cytoplasm | 2.6.1.39, 2.6.1.57, 2.6.1.7 | A0A3F2Y4N4_DEKBR or Dekkera_bruxellensis@Seq_4663 or A0A3F2YAC1_DEKBR | -
r_0851: phenylalanine transaminase | 2-oxoglutarate + L-phenylalanine => keto-phenylpyruvate + L-glutamate | cytoplasm | 2.6.1.39, 2.6.1.57 | Dekkera_bruxellensis@Seq_4663 | -
r_0851_REV: phenylalanine transaminase (reversible) | keto-phenylpyruvate + L-glutamate => 2-oxoglutarate + L-phenylalanine | cytoplasm | 2.6.1.39, 2.6.1.57 | Dekkera_bruxellensis@Seq_4663 | -
r_1056: tryptophan transaminase | 2-oxoglutarate + L-tryptophan => indole-3-pyruvate + L-glutamate | cytoplasm | 2.6.1.39, 2.6.1.57 | Dekkera_bruxellensis@Seq_4663 | -
r_1063: tyrosine transaminase | 3-(4-hydroxyphenyl)pyruvate + L-glutamate => 2-oxoglutarate + L-tyrosine | cytoplasm | 2.6.1.39, 2.6.1.57 | Dekkera_bruxellensis@Seq_4663 | -
r_0018_REV: 2-aminoadipate transaminase (reversible) | 2-oxoglutarate + L-2-aminoadipate => 2-oxoadipic acid + L-glutamate | cytoplasm | 2.6.1.39, 2.6.1.57, 2.6.1.7 | A0A3F2Y4N4_DEKBR or Dekkera_bruxellensis@Seq_4663 or A0A3F2YAC1_DEKBR | -
r_1063_REV: tyrosine transaminase (reversible) | 2-oxoglutarate + L-tyrosine => 3-(4-hydroxyphenyl)pyruvate + L-glutamate | cytoplasm | 2.6.1.39, 2.6.1.57 | Dekkera_bruxellensis@Seq_4663 | -